Fructose and mannose metabolism - Pectobacterium polaris
KEGG pathway ppoa00051
Organism: Pectobacterium polaris (Prokaryotes > Bacteria > Enterobacteria > Pectobacterium)
The steps and any description are KEGG's general ones. This genome's genes are matched to them by orthology.
Only part of this genome's gene assignments is listed here.
Class: Metabolism > Carbohydrate metabolism

[GDP-Man biosynthesis, Fru-6P => GDP-Man (module M01000, complete in this genome)]
1. D-Fructose 6-phosphate <=> D-Mannose 6-phosphate. D-Mannose 6-phosphate <=> D-Fructose 6-phosphate (R00772, EC 5.3.1.8). Catalysed by mannose-6-phosphate isomerase: BJK05_05210.
2. D-Mannose 6-phosphate <=> D-Mannose 1-phosphate (R01818, EC 5.4.2.8). Catalysed by phosphomannomutase: BJK05_01790.
3. D-Mannose 1-phosphate => GDP-mannose. GTP + D-Mannose 1-phosphate <=> Diphosphate + GDP-mannose (R00885, EC 2.7.7.13). Catalysed by mannose-1-phosphate guanylyltransferase: BJK05_01780.

[GDP-L-Fuc biosynthesis, GDP-Man => GDP-L-Fuc (module M01016, complete in this genome)]
1. GDP-mannose => GDP-4-dehydro-6-deoxy-D-mannose. GDP-mannose <=> GDP-4-dehydro-6-deoxy-D-mannose + H2O (R00888, EC 4.2.1.47). Catalysed by GDPmannose 4,6-dehydratase: BJK05_01765.
2. GDP-4-dehydro-6-deoxy-D-mannose => GDP-L-fucose. GDP-L-fucose + NADP+ <=> GDP-4-dehydro-6-deoxy-D-mannose + NADPH + H+ (R05692, EC 1.1.1.271). Catalysed by GDP-L-fucose synthase: BJK05_01770.

[Further reactions]
- D-Fructose => D-Fructose 6-phosphate. ATP + D-Fructose <=> ADP + D-Fructose 6-phosphate (R00760, EC 2.7.1.4). Catalysed by fructokinase: BJK05_00260, BJK05_18550.
- D-Fructose 6-phosphate => D-Fructose 1,6-bisphosphate. ATP + D-Fructose 6-phosphate <=> ADP + D-Fructose 1,6-bisphosphate (R00756, EC 2.7.1.11). Catalysed by 6-phosphofructokinase 1: BJK05_04795, BJK05_15485.
- D-Fructose 1,6-bisphosphate => D-Fructose 6-phosphate. D-Fructose 1,6-bisphosphate + H2O <=> D-Fructose 6-phosphate + Orthophosphate (R00762, EC 3.1.3.11). Catalysed by fructose-1,6-bisphosphatase II: BJK05_15390; fructose-1,6-bisphosphatase I: BJK05_13550.
- D-Fructose 1,6-bisphosphate <=> D-Glyceraldehyde 3-phosphate. D-Fructose 1,6-bisphosphate <=> Glycerone phosphate + D-Glyceraldehyde 3-phosphate (R01068, EC 4.1.2.13). Catalysed by fructose-bisphosphate aldolase, class II: BJK05_13480, BJK05_18410, BJK05_18415.
- D-Glyceraldehyde 3-phosphate <=> Glycerone phosphate (R01015, EC 5.3.1.1). Catalysed by triosephosphate isomerase (TIM): BJK05_15410.
- D-Fructose 1-phosphate <=> Glycerone phosphate + D-Glyceraldehyde (R02568, EC 4.1.2.13). Catalysed by fructose-bisphosphate aldolase, class II: BJK05_13480, BJK05_18410, BJK05_18415.
- D-Fructose 1-phosphate => D-Fructose 1,6-bisphosphate. ATP + D-Fructose 1-phosphate <=> ADP + D-Fructose 1,6-bisphosphate (R13203, EC 2.7.1.56). Catalysed by 1-phosphofructokinase: BJK05_03295.
- D-Fructose => D-Fructose 1-phosphate. Protein N(pi)-phospho-L-histidine + D-Fructose <=> Protein histidine + D-Fructose 1-phosphate (R03232, EC 2.7.1.202). Catalysed by fructose PTS system EIIA component: BJK05_18430; fructose PTS system EIIB component: BJK05_18425; fructose PTS system EIIBC or EIIC component: BJK05_03300, BJK05_18420.
- D-Mannose => D-Mannose 6-phosphate. Protein N(pi)-phospho-L-histidine + D-Mannose <=> Protein histidine + D-Mannose 6-phosphate (R02630, EC 2.7.1.191). Catalysed by mannose PTS system EIIAB component: BJK05_04650; mannose PTS system EIIC component: BJK05_04645; mannose PTS system EIID component: BJK05_04640.
- 2-(alpha-D-Mannosyl)-3-phosphoglycerate => 2-O-(alpha-D-Mannosyl)-D-glycerate. 2-(alpha-D-Mannosyl)-3-phosphoglycerate + H2O <=> 2-O-(alpha-D-Mannosyl)-D-glycerate + Orthophosphate (R05790, EC 3.1.3.70). Catalysed by mannosyl-3-phosphoglycerate phosphatase: BJK05_05280.
- L-Rhamnose <=> L-Rhamnulose (R02437, EC 5.3.1.14). Catalysed by L-rhamnose isomerase: BJK05_19115.
- L-Rhamnulose => L-Rhamnulose 1-phosphate. ATP + L-Rhamnulose <=> ADP + L-Rhamnulose 1-phosphate (R03014, EC 2.7.1.5). Catalysed by rhamnulokinase: BJK05_19120.
- L-Rhamnulose 1-phosphate => (S)-Lactaldehyde + Glycerone phosphate. L-Rhamnulose 1-phosphate <=> Glycerone phosphate + (S)-Lactaldehyde (R02263, EC 4.1.2.19). Catalysed by rhamnulose-1-phosphate aldolase: BJK05_19110.
- alpha-D-Glucose <=> D-Fructose (R00878, EC 5.3.1.5). Catalysed by xylose isomerase: BJK05_17020.
- L-Fucose => L-Fucono-1,5-lactone. L-Fucose + NAD+ <=> L-Fucono-1,5-lactone + NADH + H+ (R08926, EC 1.1.1.122). Catalysed by D-threo-aldose 1-dehydrogenase: BJK05_17850.
- D-Mannitol 1-phosphate <=> D-Fructose 6-phosphate. D-Mannitol 1-phosphate + NAD+ <=> D-Fructose 6-phosphate + NADH + H+ (R00758, EC 1.1.1.17). Catalysed by mannitol-1-phosphate 5-dehydrogenase: BJK05_16975.
- D-Mannitol 1-phosphate <=> Mannitol. D-Mannitol 1-phosphate + H2O <=> Mannitol + Orthophosphate (R02167, EC 3.1.3.22). Catalysed by mannitol-1-/sugar-/sorbitol-6-phosphatase: BJK05_09115; mannitol-1-/sugar-/sorbitol-6-/2-deoxyglucose-6-phosphatase: BJK05_04585.
- Mannitol => D-Mannitol 1-phosphate. Protein N(pi)-phospho-L-histidine + Mannitol <=> Protein histidine + D-Mannitol 1-phosphate (R02704, EC 2.7.1.197). Catalysed by mannitol PTS system EIICBA or EIICB component: BJK05_16970.

[Modules complete in this genome]
- GDP-L-Fuc biosynthesis, GDP-Man => GDP-L-Fuc (M01016)
- GDP-Man biosynthesis, Fru-6P => GDP-Man (M01000)
